Porphyrin metabolism - Bradyrhizobium zaerense LLZ17
KEGG pathway bral00860
Organism: Bradyrhizobium zaerense LLZ17
The steps and any description are KEGG's general ones. This genome's genes are matched to them by orthology.
Only part of this genome's gene assignments is listed here.
Class: Metabolism > Metabolism of cofactors and vitamins

## Heme biosynthesis, animals and fungi, glycine => heme (module M00868, partly present)
Step 1: Glycine => 5-Aminolevulinate. Succinyl-CoA + Glycine <=> 5-Aminolevulinate + CoA + CO2 (R00830, EC 2.3.1.37). Catalysed by 5-aminolevulinate synthase: hemA (AB8Z38_26275).
Step 2: 5-Aminolevulinate => Porphobilinogen. Reaction R00036.
Step 3: Porphobilinogen => Hydroxymethylbilane. 4 Porphobilinogen + H2O <=> Hydroxymethylbilane + 4 Ammonia (R00084, EC 2.5.1.61). Catalysed by hydroxymethylbilane synthase: hemC (AB8Z38_15500).
Step 4: Hydroxymethylbilane => Uroporphyrinogen III. Reaction R03165.
Step 5: Uroporphyrinogen III => Coproporphyrinogen III. Uroporphyrinogen III <=> Coproporphyrinogen III + 4 CO2 (R03197, EC 4.1.1.37). Catalysed by uroporphyrinogen decarboxylase: hemE (AB8Z38_15485).
Step 6: Coproporphyrinogen III => Protoporphyrinogen IX. Coproporphyrinogen III + Oxygen <=> Protoporphyrinogen IX + 2 CO2 + 2 H2O (R03220, EC 1.3.3.3). Catalysed by coproporphyrinogen III oxidase: hemF (AB8Z38_15045).
Step 7: Protoporphyrinogen IX => Protoporphyrin. Reaction R03222.
Step 8: Protoporphyrin => Heme. Reaction R00310.

## Further reactions
  Uroporphyrinogen III => Precorrin 2. 2 S-Adenosyl-L-methionine + Uroporphyrinogen III <=> 2 S-Adenosyl-L-homocysteine + Precorrin 2 (R03194, EC 2.1.1.107). Catalysed by uroporphyrin-III C-methyltransferase / precorrin-2 dehydrogenase / sirohydrochlorin ferrochelatase: cysG (AB8Z38_18860).
  Precorrin 2 => Sirohydrochlorin. Precorrin 2 + NAD+ <=> Sirohydrochlorin + NADH + H+ (R03947, EC 1.3.1.76). Catalysed by uroporphyrin-III C-methyltransferase / precorrin-2 dehydrogenase / sirohydrochlorin ferrochelatase: cysG.
  Cobalt-factor III => Cobalt-precorrin 4. S-Adenosyl-L-methionine + Cobalt-factor III + Reduced acceptor <=> S-Adenosyl-L-homocysteine + Cobalt-precorrin 4 + Acceptor (R11580, EC 2.1.1.272). Catalysed by precorrin-3B C17-methyltransferase / cobalt-factor III methyltransferase: cobJ (AB8Z38_10700).
  Cobalt-precorrin 4 => Cobalt-precorrin 5A. Cobalt-precorrin 4 + S-Adenosyl-L-methionine <=> Cobalt-precorrin 5A + S-Adenosyl-L-homocysteine (R05810, EC 2.1.1.271). Catalysed by precorrin-4/cobalt-precorrin-4 C11-methyltransferase: cobM (AB8Z38_10680).
  Cobalt-dihydro-precorrin 6 => Cobalt-precorrin 7. Cobalt-dihydro-precorrin 6 + S-Adenosyl-L-methionine <=> Cobalt-precorrin 7 + S-Adenosyl-L-homocysteine + CO2 (R07774, EC 2.1.1.196). Catalysed by precorrin-6B C5,15-methyltransferase / cobalt-precorrin-6B C5,C15-methyltransferase: cbiE (AB8Z38_10690).
  Cobalt-precorrin 7 => Cobalt-precorrin 8. Cobalt-precorrin 7 + S-Adenosyl-L-methionine <=> Cobalt-precorrin 8 + S-Adenosyl-L-homocysteine (R07775, EC 2.1.1.289). Catalysed by precorrin-6B C5,15-methyltransferase / cobalt-precorrin-6B C5,C15-methyltransferase: cbiE.
  Precorrin 3B => Precorrin 4. S-Adenosyl-L-methionine + Precorrin 3B <=> S-Adenosyl-L-homocysteine + Precorrin 4 (R05180, EC 2.1.1.131). Catalysed by precorrin-3B C17-methyltransferase / cobalt-factor III methyltransferase: cobJ.
  Precorrin 4 => Precorrin 5. S-Adenosyl-L-methionine + Precorrin 4 <=> S-Adenosyl-L-homocysteine + Precorrin 5 (R05181, EC 2.1.1.133). Catalysed by precorrin-4/cobalt-precorrin-4 C11-methyltransferase: cobM.
  Precorrin 5 => Precorrin 6X. Precorrin 6X + Acetate + S-Adenosyl-L-homocysteine <=> Precorrin 5 + S-Adenosyl-L-methionine + H2O (R05219, EC 2.1.1.152). Catalysed by precorrin-6A synthase: cobF (AB8Z38_10665).
  Precorrin 6Y => Precorrin 8X. 2 S-Adenosyl-L-methionine + Precorrin 6Y <=> 2 S-Adenosyl-L-homocysteine + Precorrin 8X + CO2 (R05149, EC 2.1.1.132). Catalysed by precorrin-6B C5,15-methyltransferase / cobalt-precorrin-6B C5,C15-methyltransferase: cbiE.
  Hydrogenobyrinate a,c diamide => Cob(II)yrinate a,c diamide. Hydrogenobyrinate a,c diamide + Cobalt ion + ATP + H2O <=> Cob(II)yrinate a,c diamide + Orthophosphate + ADP + H+ (R05227, EC 6.6.1.2). Catalysed by cobaltochelatase CobT: cobT (AB8Z38_21435).
  Coproporphyrinogen III => Protoporphyrinogen IX. Coproporphyrinogen III + 2 S-Adenosyl-L-methionine <=> Protoporphyrinogen IX + 2 CO2 + 2 L-Methionine + 2 5'-Deoxyadenosine (R06895, EC 1.3.98.3). Catalysed by oxygen-independent coproporphyrinogen III oxidase: hemN (AB8Z38_31405).
  Adenosyl cobyrinate hexaamide => Adenosyl cobinamide. ATP + Adenosyl cobyrinate hexaamide + (R)-1-Aminopropan-2-ol <=> ADP + Orthophosphate + Adenosyl cobinamide (R07302, EC 6.3.1.10). Catalysed by cobalamin biosynthesis protein CobC: cobD (AB8Z38_10745).
  Adenosyl cobinamide => Adenosyl cobinamide phosphate. Adenosyl cobinamide + ATP <=> Adenosyl cobinamide phosphate + ADP (R05221, EC 2.7.1.156). Catalysed by adenosylcobinamide kinase / adenosylcobinamide-phosphate guanylyltransferase: cobU (AB8Z38_10755).
  Adenosyl cobinamide => Adenosyl cobinamide phosphate. Adenosyl cobinamide + GTP <=> Adenosyl cobinamide phosphate + GDP (R06558, EC 2.7.1.156). Catalysed by adenosylcobinamide kinase / adenosylcobinamide-phosphate guanylyltransferase: cobU.
  Adenosyl cobyrinate hexaamide => Adenosyl cobinamide phosphate. Adenosyl cobyrinate hexaamide + D-1-Aminopropan-2-ol O-phosphate + ATP <=> Adenosyl cobinamide phosphate + ADP + Orthophosphate (R06529, EC 6.3.1.10). Catalysed by cobalamin biosynthesis protein CobC: cobD.
  Adenosyl cobinamide phosphate => Adenosine-GDP-cobinamide. Adenosyl cobinamide phosphate + GTP <=> Adenosine-GDP-cobinamide + Diphosphate (R05222, EC 2.7.7.62). Catalysed by adenosylcobinamide kinase / adenosylcobinamide-phosphate guanylyltransferase: cobU.
  Sirohydrochlorin => Siroheme. Siroheme + 2 H+ <=> Fe2+ + Sirohydrochlorin (R02864, EC 4.99.1.4). Catalysed by uroporphyrin-III C-methyltransferase / precorrin-2 dehydrogenase / sirohydrochlorin ferrochelatase: cysG.
  Uroporphyrinogen I => Coproporphyrinogen I. Uroporphyrinogen I <=> Coproporphyrinogen I + 4 CO2 (R04972, EC 4.1.1.37). Catalysed by uroporphyrinogen decarboxylase: hemE.
